Organism: Actinidia chinensis
Source: PlantRegMap
Method: promoter scan with the factor's binding motif, no further support

Genes with the motif in their promoter (196):
Achn007891, Achn013251, Achn014071, Achn014711, Achn015751, Achn015791, Achn015931, Achn016151, Achn018111, Achn018771, Achn019851, Achn020221, Achn020771, Achn021611, Achn023431, Achn027821, Achn030851, Achn031861, Achn033501, Achn035121, Achn039451, Achn041521, Achn046471, Achn046631, Achn047811,
Achn049821, Achn057081, Achn057781, Achn057811, Achn058721, Achn059601, Achn061251, Achn067251, Achn069901, Achn072731, Achn076471, Achn081461, Achn084961, Achn089741, Achn093401, Achn097891, Achn098201, Achn101011, Achn103161, Achn103661, Achn104411, Achn104891, Achn106911, Achn108401, Achn111301,
Achn112251, Achn114791, Achn114871, Achn115061, Achn116311, Achn118501, Achn118601, Achn120851, Achn122051, Achn125461, Achn128941, Achn136651, Achn138681, Achn141681, Achn147131, Achn147731, Achn148181, Achn148781, Achn148911, Achn150221, Achn151461, Achn155471, Achn157991, Achn158421, Achn160711,
Achn161931, Achn163441, Achn164451, Achn167621, Achn168501, Achn169761, Achn171781, Achn173311, Achn173761, Achn174971, Achn178641, Achn180711, Achn183381, Achn187271, Achn187601, Achn191261, Achn191771, Achn196931, Achn197421, Achn197741, Achn200191, Achn201321, Achn201511, Achn204381, Achn204741,
Achn205471, Achn207411, Achn209451, Achn212611, Achn219381, Achn219791, Achn221171, Achn221711, Achn225601, Achn230431, Achn232711, Achn233931, Achn233951, Achn239141, Achn241111, Achn242031, Achn246811, Achn247201, Achn248061, Achn248121, Achn249981, Achn252691, Achn253541, Achn254231, Achn256251,
Achn257281, Achn262821, Achn262901, Achn264501, Achn267751, Achn269121, Achn271701, Achn280401, Achn280681, Achn282381, Achn284531, Achn284641, Achn285651, Achn286091, Achn286411, Achn287201, Achn287451, Achn289181, Achn293361, Achn293421, Achn295501, Achn296551, Achn297941, Achn299861, Achn301491,
Achn302191, Achn304221, Achn304671, Achn306521, Achn306661, Achn308511, Achn312581, Achn312691, Achn313081, Achn315801, Achn316951, Achn317261, Achn318581, Achn318711, Achn321551, Achn324861, Achn326421, Achn326861, Achn327981, Achn329611, Achn331591, Achn340271, Achn344231, Achn346931, Achn347781,
Achn349951, Achn351921, Achn352581, Achn353661, Achn356131, Achn357001, Achn357151, Achn363791, Achn366081, Achn368491, Achn373391, Achn376611, Achn376941, Achn378431, Achn379211, Achn379551, Achn380461, Achn381541, Achn381881, Achn389731, Achn390111

Regulon: Achn099501 targets
